Organism: Eubacterium aggregans. Proteins placed by automatic annotation (unreviewed entries).

Other members. Genes: SAMN04515656_101125 (A0A1H3WXD1)

Pathway: sucrose metabolism (glycan biosynthesis) in Eubacterium aggregans.
